Selenocysteinyl-tRNA(Sec) biosynthesis in Rhodoferax sediminis

Class: Aminoacyl-tRNA biosynthesis. Proteins placed by automatic annotation (unreviewed entries).

Sub-pathway: L-seryl-tRNA(Sec) from L-serine and tRNA(Sec)
Step 1 of 1: serine--tRNA ligase (EC 6.1.1.11). Genes: serS (EUB48_05065, A0A515D8K3)
  tRNA(Sec) + L-serine + ATP = L-seryl-tRNA(Sec) + AMP + diphosphate + H(+) [RHEA:42580]
  tRNA(Ser) + L-serine + ATP = L-seryl-tRNA(Ser) + AMP + diphosphate + H(+) [RHEA:12292]
